Organism: Pseudomonas knackmussii B13. Proteins placed by automatic annotation (unreviewed entries).

Sub-pathway: heme O from protoheme
Step 1 of 1: heme o synthase (EC 2.5.1.141). Genes: cyoE1 (PKB_0069, A0A024HAC2), cyoE2 (PKB_4754, A0A024HNI8)
  heme b + (2E,6E)-farnesyl diphosphate + H2O = Fe(II)-heme o + diphosphate [RHEA:28070]

Pathway: heme O biosynthesis (porphyrin-containing compound metabolism) in Pseudomonas knackmussii B13.
